# Bacterial chemotaxis - Dactylosporangium fulvum
KEGG pathway dfu02030
Organism: Dactylosporangium fulvum (Prokaryotes > Bacteria > Actinomycetota > Dactylosporangium)
Derived from the reference map by orthology, which does not show that the pathway is active here.
Class: Cellular Processes > Cell motility

Chemotaxis is the process by which cells sense chemical gradients in their environment and then move towards more favorable conditions. In chemotaxis, events at the receptors control autophosphorylation of the CheA histidine kinase, and the phosphohistidine is the substrate for the response regulator CheY, which catalyzes the transfer of the phosphoryl group to a conserved aspartate. The resulting CheY-P can interact with the switch mechanism in the motor. This interaction causes a change in behavior, such as in direction or speed of rotation of flagella.

Interactions and regulation (reference wiring, genes placed by orthology)
- Dfulv_19075 [cheA] group (Dfulv_19075 [cheA], Dfulv_26715 [cheA], Dfulv_27355 [cheA], Dfulv_41640 [cheA]) activates cheB/Dfulv_19095 [cheB]/Dfulv_37740 [cheB] by phosphorylation.
- cheB/Dfulv_19095 [cheB]/Dfulv_37740 [cheB] activates and inhibits Dfulv_19775 [mcp] group (Dfulv_19775 [mcp], Dfulv_23640 [mcp], Dfulv_27090 [mcp], Dfulv_41305 [mcp], Dfulv_41630 [mcp]) by demethylation.
- Dfulv_19775 [mcp] group activates Dfulv_19075 [cheA] group.
- Dfulv_19100 [cheD] activates Dfulv_19775 [mcp] group.
- Dfulv_19105 [cheR] group (Dfulv_19105 [cheR], Dfulv_26730 [cheR], Dfulv_27345 [cheR], Dfulv_37750 [cheR], Dfulv_41615 [cheR]) activates and inhibits Dfulv_19775 [mcp] group by methylation.
- D-Ribose activates Dfulv_22560 [rbsB].

Genes
- Dfulv_19105: SAM-dependent methyltransferase [K00575; EC 2.1.1.80]
- Dfulv_26730: methyltransferase domain-containing protein [K00575; EC 2.1.1.80]
- Dfulv_27345: protein-glutamate O-methyltransferase CheR [K00575; EC 2.1.1.80]
- Dfulv_37750: PAS domain S-box protein [K00575; EC 2.1.1.80]
- Dfulv_41615: methyltransferase domain-containing protein [K00575; EC 2.1.1.80]
- fliG (Dfulv_41405): flagellar motor switch protein FliG [K02410]
- fliN (Dfulv_41470): flagellar motor switch protein FliN [K02417]
- Dfulv_19775: PAS domain S-box protein [K03406]
- Dfulv_23640: methyl-accepting chemotaxis protein [K03406]
- Dfulv_27090: methyl-accepting chemotaxis protein [K03406]
- Dfulv_41305: methyl-accepting chemotaxis protein [K03406]
- Dfulv_41630: methyl-accepting chemotaxis protein [K03406]
- Dfulv_19075: chemotaxis protein CheA [K03407; EC 2.7.13.3]
- Dfulv_26715: response regulator [K03407; EC 2.7.13.3]
- Dfulv_27355: chemotaxis protein CheA [K03407; EC 2.7.13.3]
- Dfulv_41640: chemotaxis protein CheW [K03407; EC 2.7.13.3]
- Dfulv_19100: chemotaxis protein CheD [K03411; EC 3.5.1.44]
- Dfulv_19095: chemotaxis response regulator protein-glutamate methylesterase [K03412; EC 3.1.1.61, 3.5.1.44]
- cheB (Dfulv_26710): chemotaxis-specific protein-glutamate methyltransferase CheB [K03412; EC 3.1.1.61, 3.5.1.44]
- cheB (Dfulv_27335): chemotaxis-specific protein-glutamate methyltransferase CheB [K03412; EC 3.1.1.61, 3.5.1.44]
- Dfulv_37740: chemotaxis protein CheB [K03412; EC 3.1.1.61, 3.5.1.44]
- cheB (Dfulv_41620): chemotaxis-specific protein-glutamate methyltransferase CheB [K03412; EC 3.1.1.61, 3.5.1.44]
- Dfulv_22560: sugar ABC transporter substrate-binding protein [K10439]
